Heme O biosynthesis in Egicoccus halophilus

Class: Porphyrin-containing compound metabolism. Proteins placed by automatic annotation (unreviewed entries).

Sub-pathway: heme O from protoheme
Step 1 of 1: heme o synthase (EC 2.5.1.141). Genes: cyoE (GCM10011354_25240, A0A8J3ABN2)
  heme b + (2E,6E)-farnesyl diphosphate + H2O = Fe(II)-heme o + diphosphate [RHEA:28070]
